# Cytoskeleton organisation > actin and tubulin folding > post-CCT Tubulin folding pathway > TFC tubulin folding cofactors > cofactor (TFC-D)

Organism: Aquilegia oxysepala
Source: MapMan bin assignment (PLAZA 5.0)

Genes assigned to this bin (1):
- Aqoxy7G00707

Identifier: 20.3.3.1.4
Parent bin: Cytoskeleton organisation > actin and tubulin folding > post-CCT Tubulin folding pathway > TFC tubulin folding cofactors
